Photosynthesis > photophosphorylation > chlororespiration > NADH dehydrogenase-like (NDH) complex > subcomplex A > component NdhJ
Sequoiadendron giganteum, MapMan bin assignment (PLAZA 5.0)

Identifier: 1.1.8.1.2.3
Parent bin: Photosynthesis > photophosphorylation > chlororespiration > NADH dehydrogenase-like (NDH) complex > subcomplex A

Genes assigned to this bin (1):
- SEGI_35798
